Halomonas sp. 1513
==================

Carbohydrate-active enzymes of this genome, by CAZy family (locus or protein name [GenBank protein]).
Taxonomy ID: 1883416
Lineage: cellular organisms; Bacteria; Pseudomonadati; Pseudomonadota; Gammaproteobacteria; Oceanospirillales; Halomonadaceae; Halomonas; unclassified Halomonas
Glycoside Hydrolases (GH) in 16 proteins; GlycosylTransferases (GT) in 31 proteins; Polysaccharide Lyases (PL) in 3 proteins; Carbohydrate Esterases (CE) in 4 proteins; Carbohydrate-Binding Modules (CBM) in 5 proteins

GH3 (1): BWR19_10420 [APX93311.1]
GH13 (3): BWR19_14535 [APX94052.1]; BWR19_05485 [APX94912.1]; BWR19_15665 [APX94257.1]
GH16 (1): BWR19_15310 [APX95055.1]
GH23 (3): BWR19_13250 [APX93825.1]; BWR19_11655 [APX95002.1]; BWR19_03105 [APX94876.1]
GH23+CBM50 (1): BWR19_09645 [APX93171.1]
GH73 (1): BWR19_10250 [APX93280.1]
GH103 (2): BWR19_03710 [APX92113.1]; BWR19_07700 [APX92820.1]
GH186 (1): BWR19_04870 [APX94902.1]
GHnc (3): BWR19_02975 [APX94870.1]; BWR19_11955 [APX93589.1]; BWR19_07705 [APX92821.1]
GT2 (7): BWR19_04865 [APX92321.1]; BWR19_00055 [APX91475.1]; BWR19_10645 [APX93348.1]; BWR19_08425 [APX92953.1]; BWR19_14425 [APX94032.1]; BWR19_08460 [APX94957.1]; BWR19_10140 [APX93260.1]
GT4 (8): BWR19_10120 [APX93256.1]; BWR19_07235 [APX92739.1]; BWR19_00065 [APX94830.1]; BWR19_10115 [APX93255.1]; BWR19_06490 [APX92616.1]; BWR19_15160 [APX94171.1]; BWR19_04830 [APX92316.1]; BWR19_07250 [APX92742.1]
GT9 (4): BWR19_00075 [APX91478.1]; BWR19_08455 [APX92959.1]; BWR19_00060 [APX91476.1]; BWR19_00045 [APX91473.1]
GT19 (1): BWR19_02290 [APX91867.1]
GT28 (1): BWR19_12150 (fragment) [APX95011.1]
GT30 (1): BWR19_00085 [APX91480.1]
GT51 (2): BWR19_03870 [APX92143.1]; BWR19_02445 [APX91897.1]
GT81 (1): BWR19_05440 [APX92427.1]
GT119 (2): BWR19_07695 [APX92819.1]; BWR19_12155 [APX93625.1]
GT121 (3): BWR19_10070 [APX93249.1]; BWR19_08440 [APX92956.1]; BWR19_07330 [APX92755.1]
GTnc (1): BWR19_15320 [APX95056.1]
PL5 (1): BWR19_06100 [APX92548.1]
PL14 (1): BWR19_06105 [APX94918.1]
PL38 (1): BWR19_08415 (fragment) [APX92951.1]
CE1 (1): BWR19_04605 [APX92274.1]
CE4 (2): BWR19_00345 [APX91526.1]; BWR19_18415 [APX94735.1]
CE11 (1): BWR19_12120 [APX93620.1]
CBM50 (3): BWR19_16130 [APX95070.1]; BWR19_05330 [APX92407.1]; BWR19_06050 [APX92538.1]
CBM50+CBM50 (1): BWR19_09400 [APX93127.1]